Organism: Zostera marina
Source: MapMan bin assignment (PLAZA 5.0)

Genes assigned to this bin (1):
- Zosma03g08860

MapMan bin: Lipid metabolism > fatty acid biosynthesis > mitochondrial fatty acid synthase (mtFAS) system > ketoacyl-ACP synthase (mtKAS)
Identifier: 5.1.5.5
Parent bin: Lipid metabolism > fatty acid biosynthesis > mitochondrial fatty acid synthase (mtFAS) system
